D-glycero-D-manno-heptose 7-phosphate biosynthesis in Achromobacter insuavis

Class: Carbohydrate biosynthesis. Proteins placed by automatic annotation (unreviewed entries).

Sub-pathway: D-glycero-alpha-D-manno-heptose 7-phosphate and D-glycero-beta-D-manno-heptose 7-phosphate from sedoheptulose 7-phosphate
Step 1 of 1: D-sedoheptulose-7-phosphate isomerase (EC 5.3.1.28). Genes: gmhA (LMG26845_00906, A0A6J5HSN9)
  2 D-sedoheptulose 7-phosphate = D-glycero-alpha-D-manno-heptose 7-phosphate + D-glycero-beta-D-manno-heptose 7-phosphate [RHEA:27489]
